# Propanoate metabolism - Flavobacterium davisii
KEGG pathway fdv00640
Organism: Flavobacterium davisii (Prokaryotes > Bacteria > Bacteroidota > Flavobacterium)
Derived from the reference map by orthology, which does not show that the pathway is active here.
Only part of this genome's gene assignments is listed here.
Class: Metabolism > Carbohydrate metabolism

Reactions
  (S)-Methylmalonyl-CoA <=> (R)-Methylmalonyl-CoA. (R)-Methylmalonyl-CoA <=> (S)-Methylmalonyl-CoA (R02765, EC 5.1.99.1). Catalysed by methylmalonyl-CoA/ethylmalonyl-CoA epimerase: mce (JJC05_07025).
  Acetyl-CoA => Malonyl-CoA. ATP + Acetyl-CoA + HCO3- <=> ADP + Orthophosphate + Malonyl-CoA (R00742, EC 6.4.1.2). Catalysed by acetyl-CoA carboxylase carboxyl transferase subunit beta: accD (JJC05_06210); acetyl-CoA carboxylase biotin carboxyl carrier protein: accB (JJC05_09505).
  Succinate <=> Succinyl-CoA. ATP + Succinate + CoA <=> ADP + Orthophosphate + Succinyl-CoA (R00405, EC 6.2.1.5). Catalysed by succinyl-CoA synthetase beta subunit: sucC (JJC05_15440).
